ammonium transport

Organism: Solanum melongena
Source: EggplantCyc enzyme list, placed on PMN pathways by enzyme name (computationally predicted pathway/genome database)

Identifier: PWY-5986
Pathway class: Nitrogen Compound Metabolism; Transport
Evidence in the reference record: experimental
References: PMID 17026539

Summary (from the reference record of this pathway):
Ammonium transport is necessary to transport ammonium from the soil into the root plasma. They play a role in making available ammonium for several metabolic processes, like the conversion of glycine to serine in the photorespiratory nitrogen cycle, deamination of pheylalanine, and degradation of amino acids. The protonated form of ammonium is the one that is available from the soil. It is common in the cytosol, mitochondria, vacoules and in the phloem and xylem of plants. Physiological studies have shown that there are two types of ammonium transporters, HAT and LAT i.e high and low affinity transporters in plants [PMID 1261225]. The expression of these transporters in shoots and roots indicate that they could be involved in intracellular transport within the plant in addition to transporting ammonium from the soil across the root plasma membrane [PMID 14701935]. These are transmembrane proteins belonging to ammonium transporter/methylamine permease/rhesus (AMT/MEP/Rh) protein family, present in all organisms [PMID 17026539].

Steps:
1. ammonium [out] => ammonium [in] (RXN-9615)
   enzyme: ammonium transporter, encoded by SME2.5_00115.1_G00005.1, SME2.5_00132.1_G00010.1, SME2.5_00950.1_G00001.1, SME2.5_12077.1_G00001.1

Genes (4): SME2.5_00115.1_G00005.1, SME2.5_00132.1_G00010.1, SME2.5_00950.1_G00001.1, SME2.5_12077.1_G00001.1
